# Phenylalanine, tyrosine and tryptophan biosynthesis - Luteibacter aegosomaticola
KEGG pathway laes00400
Organism: Luteibacter aegosomaticola (Prokaryotes > Bacteria > other Gammaproteobacteria > Luteibacter)
Derived from the reference map by orthology, which does not show that the pathway is active here.
Class: Metabolism > Amino acid metabolism

Shikimate pathway, phosphoenolpyruvate + erythrose-4P => chorismate (module M00022, complete in this genome):
1. Phosphoenolpyruvate + D-Erythrose 4-phosphate => 2-Dehydro-3-deoxy-D-arabino-heptonate 7-phosphate. Phosphoenolpyruvate + D-Erythrose 4-phosphate + H2O <=> 2-Dehydro-3-deoxy-D-arabino-heptonate 7-phosphate + Orthophosphate (R01826, EC 2.5.1.54). Catalysed by 3-deoxy-7-phosphoheptulonate synthase: L2Y96_05770.
2. 2-Dehydro-3-deoxy-D-arabino-heptonate 7-phosphate => 3-Dehydroquinate. 2-Dehydro-3-deoxy-D-arabino-heptonate 7-phosphate <=> 3-Dehydroquinate + Orthophosphate (R03083, EC 4.2.3.4). Catalysed by 3-dehydroquinate synthase: aroB (L2Y96_06470).
3. 3-Dehydroquinate <=> 3-Dehydroshikimate. 3-Dehydroquinate <=> 3-Dehydroshikimate + H2O (R03084, EC 4.2.1.10). Catalysed by 3-dehydroquinate dehydratase II: aroQ (L2Y96_03095).
4. 3-Dehydroshikimate <=> Shikimate. Shikimate + NADP+ <=> 3-Dehydroshikimate + NADPH + H+ (R02413, EC 1.1.1.25). Catalysed by shikimate dehydrogenase: aroE (L2Y96_22700).
5. Shikimate => Shikimate 3-phosphate. ATP + Shikimate <=> ADP + Shikimate 3-phosphate (R02412, EC 2.7.1.71). Catalysed by shikimate kinase: L2Y96_06475.
6. Shikimate 3-phosphate <=> 5-O-(1-Carboxyvinyl)-3-phosphoshikimate. Phosphoenolpyruvate + Shikimate 3-phosphate <=> Orthophosphate + 5-O-(1-Carboxyvinyl)-3-phosphoshikimate (R03460, EC 2.5.1.19). Catalysed by 3-phosphoshikimate 1-carboxyvinyltransferase: aroA (L2Y96_07665).
7. 5-O-(1-Carboxyvinyl)-3-phosphoshikimate => Chorismate. 5-O-(1-Carboxyvinyl)-3-phosphoshikimate <=> Chorismate + Orthophosphate (R01714, EC 4.2.3.5). Catalysed by chorismate synthase: aroC (L2Y96_08650).

Tryptophan biosynthesis, chorismate => tryptophan (module M00023, complete in this genome):
1. Chorismate => Anthranilate. Chorismate + Ammonia <=> Anthranilate + Pyruvate + H2O (R00985, EC 4.1.3.27). Catalysed by anthranilate synthase component I: trpE (L2Y96_19315); anthranilate synthase component II: L2Y96_02725. Alternatively: Chorismate + L-Glutamine <=> Anthranilate + Pyruvate + L-Glutamate (R00986, EC 4.1.3.27). Catalysed by anthranilate synthase component I: trpE; anthranilate synthase component II: L2Y96_02725.
2. Anthranilate <=> N-(5-Phospho-D-ribosyl)anthranilate. N-(5-Phospho-D-ribosyl)anthranilate + Diphosphate <=> Anthranilate + 5-Phospho-alpha-D-ribose 1-diphosphate (R01073, EC 2.4.2.18). Catalysed by anthranilate phosphoribosyltransferase: trpD (L2Y96_02730).
3. N-(5-Phospho-D-ribosyl)anthranilate <=> 1-(2-Carboxyphenylamino)-1-deoxy-D-ribulose 5-phosphate (R03509, EC 5.3.1.24). Catalysed by phosphoribosylanthranilate isomerase: L2Y96_08680.
4. 1-(2-Carboxyphenylamino)-1-deoxy-D-ribulose 5-phosphate <=> Indoleglycerol phosphate. 1-(2-Carboxyphenylamino)-1-deoxy-D-ribulose 5-phosphate <=> Indoleglycerol phosphate + CO2 + H2O (R03508, EC 4.1.1.48). Catalysed by indole-3-glycerol phosphate synthase: trpC (L2Y96_02735).
5. Indoleglycerol phosphate <=> L-Tryptophan. L-Serine + Indoleglycerol phosphate <=> L-Tryptophan + D-Glyceraldehyde 3-phosphate + H2O (R02722, EC 4.2.1.20). Catalysed by tryptophan synthase alpha chain: trpA (L2Y96_08690); tryptophan synthase beta chain: trpB (L2Y96_08685).

Phenylalanine biosynthesis, chorismate => phenylpyruvate => phenylalanine (module M00024, complete in this genome):
1. Chorismate <=> Prephenate (R01715, EC 5.4.99.5). Catalysed by chorismate mutase / prephenate dehydratase: pheA (L2Y96_07655).
2. Prephenate => Phenylpyruvate. Prephenate <=> Phenylpyruvate + H2O + CO2 (R01373, EC 4.2.1.51). Catalysed by chorismate mutase / prephenate dehydratase: pheA.
3. Phenylpyruvate <=> L-Phenylalanine. L-Phenylalanine + 2-Oxoglutarate <=> Phenylpyruvate + L-Glutamate (R00694, EC 2.6.1.1, 2.6.1.57, 2.6.1.9). Catalysed by aspartate aminotransferase: L2Y96_08950; histidinol-phosphate aminotransferase: hisC (L2Y96_07530), hisC (L2Y96_07660); aromatic-amino-acid transaminase: L2Y96_01945.

Further reactions:
  3-(4-Hydroxyphenyl)pyruvate <=> L-Tyrosine. L-Tyrosine + 2-Oxoglutarate <=> 3-(4-Hydroxyphenyl)pyruvate + L-Glutamate (R00734, EC 2.6.1.1, 2.6.1.57, 2.6.1.9). Catalysed by aspartate aminotransferase: L2Y96_08950; histidinol-phosphate aminotransferase: hisC; aromatic-amino-acid transaminase: L2Y96_01945.
  Prephenate => L-Arogenate. Oxaloacetate + L-Arogenate <=> L-Aspartate + Prephenate (R01731, EC 2.6.1.57). Catalysed by aromatic-amino-acid transaminase: L2Y96_01945.
  L-Arogenate => L-Phenylalanine. L-Arogenate <=> L-Phenylalanine + H2O + CO2 (R00691, EC 4.2.1.51). Catalysed by chorismate mutase / prephenate dehydratase: pheA.
  Shikimate <=> 3-Dehydroshikimate. Shikimate + PQQ <=> 3-Dehydroshikimate + PQQH2 (R02415, EC 1.1.5.8). Catalysed by quinate dehydrogenase (quinone): L2Y96_01730, L2Y96_02815.
  Chorismate => 3-Hydroxybenzoate. Chorismate <=> 3-Hydroxybenzoate + Pyruvate (R10597, EC 4.1.3.45). Catalysed by chorismate lyase / 3-hydroxybenzoate synthase: L2Y96_01455.
  Indoleglycerol phosphate <=> Indole. Indoleglycerol phosphate <=> Indole + D-Glyceraldehyde 3-phosphate (R02340, EC 4.2.1.20). Catalysed by tryptophan synthase alpha chain: trpA; tryptophan synthase beta chain: trpB.
  Indole => L-Tryptophan. L-Serine + Indole <=> L-Tryptophan + H2O (R00674, EC 4.2.1.20). Catalysed by tryptophan synthase alpha chain: trpA; tryptophan synthase beta chain: trpB.
  L-Phenylalanine => L-Tyrosine. Tetrahydrobiopterin + L-Phenylalanine + Oxygen <=> Dihydrobiopterin + L-Tyrosine + H2O (R01795, EC 1.14.16.1). Catalysed by phenylalanine-4-hydroxylase: phhA (L2Y96_00530).
  Quinate <=> 3-Dehydroquinate. Quinate + PQQ <=> PQQH2 + 3-Dehydroquinate (R01873, EC 1.1.5.8). Catalysed by quinate dehydrogenase (quinone): L2Y96_01730, L2Y96_02815.

Modules complete in this genome:
  Shikimate pathway, phosphoenolpyruvate + erythrose-4P => chorismate (M00022)
  Tryptophan biosynthesis, chorismate => tryptophan (M00023)
  Phenylalanine biosynthesis, chorismate => phenylpyruvate => phenylalanine (M00024)
